Gut microbiome atlas model msp_1185: Taurine and hypotaurine metabolism
Organism: unclassified Clostridiales 2 (metagenomic species pangenome msp_1185)
3 reactions.
The model file names no subsystems; reactions are grouped by the subsystem or pathway that their identifiers have in BiGG, VMH, KEGG or MetaCyc, so a group may be only a fragment of its pathway.

1. Acetyl-CoA:orthophosphate acetyltransferase (rxn00173), EC 2.3.1.8
   Phosphate + Acetyl-CoA + H+ ⇌ CoA + Acetylphosphate  (cytosol)

2. ATP:acetate phosphotransferase (rxn00225), EC 2.7.2.1, 2.7.2.15
   ADP + Acetylphosphate → ATP + Acetate + H+  (cytosol)

3. rxn01758
   H2O + NAD + 3-Sulfinoalanine → NADH + H+ + L-Cysteate  (cytosol)